Adenosylcobalamin biosynthesis in Candidatus Burkholderia verschuerenii

Class: Cofactor biosynthesis. Proteins placed by automatic annotation (unreviewed entries).

Sub-pathway: cob(II)yrinate a,c-diamide from precorrin-2 (aerobic route)
Step 1 of 10: precorrin-2 C(20)-methyltransferase (EC 2.1.1.130). Genes: BVER_00030c (A0A0L0MCE3)
  precorrin-2 + S-adenosyl-L-methionine = precorrin-3A + S-adenosyl-L-homocysteine + H(+) [RHEA:16841]

Sub-pathway: adenosylcobalamin from cob(II)yrinate a,c-diamide
Step 2 of 7: corrinoid adenosyltransferase (EC 2.5.1.17). Genes: BVER_00023c (A0A0L0MAA8)
  2 cob(II)yrinate a,c diamide + reduced [electron-transfer flavoprotein] + 2 ATP = 2 adenosylcob(III)yrinate a,c-diamide + 2 triphosphate + oxidized [electron-transfer flavoprotein] + 3 H(+) [RHEA:11528]
  2 cob(II)alamin + reduced [electron-transfer flavoprotein] + 2 ATP = 2 adenosylcob(III)alamin + 2 triphosphate + oxidized [electron-transfer flavoprotein] + 3 H(+) [RHEA:28671]
Step 5 of 7: adenosylcobinamide-phosphate guanylyltransferase (EC 2.7.7.62); adenosylcobinamide kinase (EC 2.7.1.156). Genes: BVER_03684 (A0A0L0MCJ6)
  adenosylcob(III)inamide phosphate + GTP + H(+) = adenosylcob(III)inamide-GDP + diphosphate [RHEA:22712]
  adenosylcob(III)inamide + GTP = adenosylcob(III)inamide phosphate + GDP + H(+) [RHEA:15765]
  adenosylcob(III)inamide + ATP = adenosylcob(III)inamide phosphate + ADP + H(+) [RHEA:15769]
Step 7 of 7: adenosylcobinamide-GDP ribazoletransferase (EC 2.7.8.26). Genes: cobS (BVER_03689c, A0A0L0MCK0)
  alpha-ribazole + adenosylcob(III)inamide-GDP = adenosylcob(III)alamin + GMP + H(+) [RHEA:16049]
  alpha-ribazole 5'-phosphate + adenosylcob(III)inamide-GDP = adenosylcob(III)alamin 5'-phosphate + GMP + H(+) [RHEA:23560]

Not placed at a step:
Member: threonine-phosphate decarboxylase (EC 4.1.1.81). Genes: BVER_03686 (A0A0L0MEN6)
  O-phospho-L-threonine + H(+) = (R)-1-aminopropan-2-yl phosphate + CO2 [RHEA:11492]
Other members. Genes: cobD (BVER_03415, A0A0L0M634), BVER_00033 (A0A0L0MAB4), BVER_00029c (A0A0L0MBB0), BVER_00034 (A0A0L0MBB3), BVER_00031c (A0A0L0MBI9), BVER_00035 (A0A0L0MCE6), cobD (BVER_03685, A0A0L0MDM5), cobQ (BVER_03683c, A0A0L0MDQ7)
